Gluconeogenesis in Polymorphum gilvum SL003B-26A1

Class: Carbohydrate biosynthesis. Proteins placed by automatic annotation (unreviewed entries).

Member: fructose-bisphosphatase (EC 3.1.3.11). Genes: fbp (SL003B_0992, F2IXU0)
  beta-D-fructose 1,6-bisphosphate + H2O = beta-D-fructose 6-phosphate + phosphate [RHEA:11064]
Member: glucose-6-phosphate isomerase (EC 5.3.1.9). Genes: pgi (SL003B_1438, F2J359)
  alpha-D-glucose 6-phosphate = beta-D-fructose 6-phosphate [RHEA:11816]
Member: triose-phosphate isomerase (EC 5.3.1.1). Genes: tpiA (SL003B_2186, F2IYZ6)
  D-glyceraldehyde 3-phosphate = dihydroxyacetone phosphate [RHEA:18585]
Member: phosphoenolpyruvate carboxykinase (ATP) (EC 4.1.1.49). Genes: pckA (SL003B_4208, F2IVA7)
  oxaloacetate + ATP = phosphoenolpyruvate + ADP + CO2 [RHEA:18617]
Member: pyruvate carboxylase (EC 6.4.1.1). Genes: SL003B_0402 (F2J278)
  hydrogencarbonate + pyruvate + ATP = oxaloacetate + ADP + phosphate + H(+) [RHEA:20844]
